Organism: Cucumis sativus
Source: MapMan bin assignment (MapMan store resource 536)

Genes assigned to this bin (1):
- csav3_5g036890

MapMan bin: Cellular respiration > oxidative phosphorylation > NADH dehydrogenase complex > non-core modules > alpha subcomplex > component NDUFA6/B14
Identifier: 2.4.1.4.1.5
Parent bin: Cellular respiration > oxidative phosphorylation > NADH dehydrogenase complex > non-core modules > alpha subcomplex
